Organism: Pseudarthrobacter phenanthrenivorans Sphe3. Proteins placed by automatic annotation (unreviewed entries).

Sub-pathway: CDP-diacylglycerol from sn-glycerol 3-phosphate
Step 3 of 3: phosphatidate cytidylyltransferase (EC 2.7.7.41). Genes: Asphe3_13610 (F0M781)
  a 1,2-diacyl-sn-glycero-3-phosphate + CTP + H(+) = a CDP-1,2-diacyl-sn-glycerol + diphosphate [RHEA:16229]

Pathway: CDP-diacylglycerol biosynthesis (phospholipid metabolism) in Pseudarthrobacter phenanthrenivorans Sphe3.
